Oxidoreductases: acting on NADH or NADPH (EC 1.6) in the metabolic network seed_Seed189518_1 of Leptospira interrogans serogroup Icterohaemorrhagiae serovar Lai (strain 56601)

- quinone reductase (rxn08976): NADH + H(+) + 2-demethylmenaquinone-8 => NAD(+) + 2-demethylmenaquinol-8 [cytoplasm]. Genes: peg.4396. EC 1.6.5.2
- NADPH:NAD+ oxidoreductase (rxn00083): NADH + NADP(+) <=> NAD(+) + NADPH [cytoplasm]. Genes: peg.52 or (peg.334 and peg.335). EC 1.6.1.1
- NADH dehydrogenase (menaquinone-8 & 0 protons) (rxn08971): NADH + menaquinone-8 + H(+) => NAD(+) + menaquinol-8 [cytoplasm]. Genes: peg.4396. EC 1.6.5.3
- dihydronicotinamide adenine dinucleotide-coenzyme Q reductase (rxn08975): NADH + ubiquinone-8 + H(+) => ubiquinol-8 + NAD(+) [cytoplasm]. Genes: peg.4396. EC 1.6.5.9
